Photosynthesis > photophosphorylation > photosystem I > LHC-I complex > component LHCa4
Capsicum annuum, MapMan bin assignment (PLAZA 5.0)

Identifier: 1.1.4.1.4
Parent bin: Photosynthesis > photophosphorylation > photosystem I > LHC-I complex

Genes assigned to this bin (2):
- CAN.G587.6
- CAN.G837.30
